# Photosynthesis > photophosphorylation > photosystem II > PS-II complex > reaction center complex > component CP43/PsbC

Organism: Solanum lycopersicum
Source: MapMan bin assignment (MapMan store resource 539)

Genes assigned to this bin (4):
- Solyc00g500206
- Solyc00g500054
- Solyc00g500136
- psbC (photosystem II CP43 chlorophyll apoprotein)

Identifier: 1.1.1.2.1.4
Parent bin: Photosynthesis > photophosphorylation > photosystem II > PS-II complex > reaction center complex
